A KEGG organism pathway
Organism: Lacinutrix venerupis (Prokaryotes > Bacteria > Bacteroidota > Lacinutrix)
The steps and any description are KEGG's general ones. This genome's genes are matched to them by orthology.

Reactions
Daidzin => Daidzein. Daidzin + H2O <=> Daidzein + beta-D-Glucose (R13051, EC 3.2.1.21). Catalysed by beta-glucosidase: BWR22_13895, BWR22_06455.
Genistin => Genistein. Genistin + H2O <=> Genistein + beta-D-Glucose (R13052, EC 3.2.1.21). Catalysed by beta-glucosidase: BWR22_13895, BWR22_06455.
Isoquercitrin => Quercetin. Isoquercitrin + H2O <=> Quercetin + beta-D-Glucose (R13065, EC 3.2.1.21). Catalysed by beta-glucosidase: BWR22_13895, BWR22_06455.
Naringenin 7-O-beta-D-glucoside => Naringenin. Naringenin 7-O-beta-D-glucoside + H2O <=> Naringenin + beta-D-Glucose (R13081, EC 3.2.1.21). Catalysed by beta-glucosidase: BWR22_13895, BWR22_06455.

The pathway described above: Degradation of flavonoids - Lacinutrix venerupis
KEGG pathway lvn00946
Class: Metabolism > Biosynthesis of other secondary metabolites
